hormone metabolism > brassinosteroid > synthesis-degradation > sterols > CYP51
Chlamydomonas reinhardtii, MapMan bin assignment (MapMan 3, JGI v5.5)

Identifier: 17.3.1.2.3
Parent bin: hormone metabolism > brassinosteroid > synthesis-degradation > sterols

Genes assigned to this bin (1):
- CHLRE_02g092350v5 (uncharacterized protein)
